One subsystem of AGORA2 Paeniclostridium sordellii R32921, a genome-scale metabolic model of Paeniclostridium sordellii R32921, version 2.01: 9 reactions and 7 genes.
Reactions are grouped by the subsystem they have in other AGORA2 strains.

1. acyl-carrier protein synthase, EC 2.7.8.7
   apoprotein + CoA => acyl carrier protein + H+ + adenosine 3,5-bismonophosphate(4-)  (cytoplasm)
   Genes: Paeniclostridium_sordellii_R32921__.RAST.CDS.3207

2. 3-methyl-2-oxobutanoate hydroxymethyltransferase, EC 2.1.2.11
   3-methyl-2-oxobutanoate + H2O + 5,10-Methylenetetrahydrofolate => 2-Dehydropantoate + 5,6,7,8-Tetrahydrofolate  (cytoplasm)
   Genes: Paeniclostridium_sordellii_R32921__.RAST.CDS.2052

3. pantothenate synthase, EC 6.3.2.1
   beta-alanine + ATP + (R)-Pantoate => AMP + H+ + (R)-Pantothenate + Diphosphate  (cytoplasm)
   Genes: Paeniclostridium_sordellii_R32921__.RAST.CDS.2051

4. Pantothenate Kinase, EC 2.7.1.33
   ATP + (R)-Pantothenate => D-4-Phosphopantothenate + ADP + H+  (cytoplasm)
   Genes: Paeniclostridium_sordellii_R32921__.RAST.CDS.3190

5. Phosphopantothenate-Cysteine Ligase, EC 6.3.2.-, 6.3.2.5
   D-4-Phosphopantothenate + ATP + L-cysteine => N-((R)-4-Phosphopantothenoyl)-L-cysteine + AMP + H+ + Diphosphate  (cytoplasm)
   Genes: Paeniclostridium_sordellii_R32921__.RAST.CDS.154

6. Phosphopantothenoylcysteine Decarboxylase, EC 4.1.1.36
   N-((R)-4-Phosphopantothenoyl)-L-cysteine + H+ => CO2 + Pantetheine 4-phosphate  (cytoplasm)
   Genes: Paeniclostridium_sordellii_R32921__.RAST.CDS.154 and Paeniclostridium_sordellii_R32921__.RAST.CDS.154

7. Phosphopantetheine Adenylyltransferase (Ec 2.7.7.3)
   ATP + H+ + Pantetheine 4-phosphate => Dephospho-CoA + Diphosphate  (cytoplasm)
   Genes: Paeniclostridium_sordellii_R32921__.RAST.CDS.173

8. Dephospho Coenzyme A Kinase, EC 2.7.1.24
   ATP + Dephospho-CoA => ADP + CoA + H+  (cytoplasm)
   Genes: Paeniclostridium_sordellii_R32921__.RAST.CDS.2532

9. (R)-4-Phosphopantothenate:L-Cysteine Ligase Ec:6.3.2.5
   D-4-Phosphopantothenate + CTP + L-cysteine => N-((R)-4-Phosphopantothenoyl)-L-cysteine + CMP + H+ + Diphosphate  (cytoplasm)
   Genes: Paeniclostridium_sordellii_R32921__.RAST.CDS.154

Genes: Paeniclostridium_sordellii_R32921__.RAST.CDS.3207, Paeniclostridium_sordellii_R32921__.RAST.CDS.2532, Paeniclostridium_sordellii_R32921__.RAST.CDS.2052, Paeniclostridium_sordellii_R32921__.RAST.CDS.2051, Paeniclostridium_sordellii_R32921__.RAST.CDS.3190, Paeniclostridium_sordellii_R32921__.RAST.CDS.154, Paeniclostridium_sordellii_R32921__.RAST.CDS.173

Subsystem: CoA synthesis